Organism: Moraxella caviae. Proteins placed by automatic annotation (unreviewed entries).

Sub-pathway: pyridoxine 5'-phosphate from D-erythrose 4-phosphate
Step 2 of 5: 4-phosphoerythronate dehydrogenase (EC 1.1.1.290). Genes: pdxB (B0181_11230, A0A1S9ZUF0)
  4-phospho-D-erythronate + NAD(+) = (R)-3-hydroxy-2-oxo-4-phosphooxybutanoate + NADH + H(+) [RHEA:18829]
Step 3 of 5: phosphoserine transaminase (EC 2.6.1.52). Genes: serC (B0181_05555, A0A1T0A3H1)
  4-(phosphooxy)-L-threonine + 2-oxoglutarate = (R)-3-hydroxy-2-oxo-4-phosphooxybutanoate + L-glutamate [RHEA:16573]
  O-phospho-L-serine + 2-oxoglutarate = 3-phosphooxypyruvate + L-glutamate [RHEA:14329]
Step 5 of 5: pyridoxine 5'-phosphate synthase (EC 2.6.99.2). Genes: pdxJ (B0181_08335, A0A1S9ZY83)
  3-amino-2-oxopropyl phosphate + 1-deoxy-D-xylulose 5-phosphate = pyridoxine 5'-phosphate + phosphate + 2 H2O + H(+) [RHEA:15265]

Pathway: pyridoxine 5'-phosphate biosynthesis (cofactor biosynthesis) in Moraxella caviae.
